A KEGG organism pathway
Organism: Apis cerana (Asiatic honeybee) (Eukaryotes > Animals > Insects > Hymenoptera)
Projected from a reference pathway through KEGG orthologs, so not all of it need apply to this organism.

## Interactions and regulation (reference wiring, genes placed by orthology)
- 107998832 [CALM]/107998974 [CALM]/108002325 [CALM] binds ninaC/108004131 [MYO3].
- ninaC/108004131 [MYO3] binds 107999330 [ACTB_G1].
- Arr2 binds ninaC/108004131 [MYO3].
- Galphaq group (Galphaq, Gbeta76C, Ggamma30A, 107993195 [GNAQ]) activates Plc21C/108002373 [PLCB]/107995208 [PLCB].
- Plc21C/108002373 [PLCB]/107995208 [PLCB] activates Diacylglycerol and D-myo-Inositol 1,4,5-trisphosphate.
- Diacylglycerol activates Pkc53E/107994517 [PRKCA].
- Pkc53E/107994517 [PRKCA] activates trp/Trpgamma by phosphorylation.
- D-myo-Inositol 1,4,5-trisphosphate activates 107996814 [ITPR1].
- CaMKII inhibits Arr2 by phosphorylation.
- Arachidonate activates trp/Trpgamma.
- Calcium cation activates Pkc53E/107994517 [PRKCA].
- Calcium cation binds 107998832 [CALM]/107998974 [CALM]/108002325 [CALM].
- Arr2 changes state to Arr2.
- Calcium cation acts indirectly on trp/Trpgamma.

## Genes
- Galphaq (108002978): guanine nucleotide-binding protein subunit alpha-11-like [K04634]
- 107993195: guanine nucleotide-binding protein G(q) subunit alpha [K04634]
- Gbeta76C (107996473): guanine nucleotide-binding protein subunit beta-2 [K07972]
- Ggamma30A (108004440): guanine nucleotide-binding protein subunit gamma-e [K04547]
- Plc21C (108001978): 1-phosphatidylinositol 4,5-bisphosphate phosphodiesterase classes I and II isoform X1 [K05858; EC 3.1.4.11]
- 108002373: 1-phosphatidylinositol 4,5-bisphosphate phosphodiesterase [K05858; EC 3.1.4.11]
- 107995208: 1-phosphatidylinositol 4,5-bisphosphate phosphodiesterase [K05858; EC 3.1.4.11]
- trp (108003337): transient receptor potential protein isoform X1 [K04967]
- Trpgamma (108001544): transient receptor potential-gamma protein isoform X2 [K04967]
- trpl (107995353): transient-receptor-potential-like protein [K13803]
- 107994517: protein kinase C, brain isozyme-like isoform X1 [K02677; EC 2.7.11.13]
- Pkc53E (107995382): protein kinase C, brain isozyme isoform X1 [K02677; EC 2.7.11.13]
- 107998832: neo-calmodulin [K02183]
- 107998974: calmodulin [K02183]
- 108002325: calmodulin-like protein 4 [K02183]
- 108004131: myosin-IIIb [K08834; EC 2.7.11.1]
- ninaC (107993080): neither inactivation nor afterpotential protein C [K08834; EC 2.7.11.1]
- 107999330: actin-5C [K05692]
- Arr2 (107999531): arrestin homolog [K13805]
- 107996814: inositol 1,4,5-trisphosphate receptor isoform X5 [K04958]
- 108000044: G protein-coupled receptor kinase 1-like [K00910; EC 2.7.11.15]
- Gprk1 (107992508): G protein-coupled receptor kinase 1 [K00910; EC 2.7.11.15]
- CaMKII (108003363): calcium/calmodulin-dependent protein kinase type II alpha chain [K04515; EC 2.7.11.17]
- 107996243: sn1-specific diacylglycerol lipase beta [K13806; EC 3.1.1.116]
- inaE (107998381): sn1-specific diacylglycerol lipase alpha isoform X1 [K13806; EC 3.1.1.116]

This pathway is Phototransduction - fly - Apis cerana (Asiatic honeybee).
KEGG pathway acer04745
Class: Organismal Systems > Sensory system
